Lysine biosynthesis - Pseudarthrobacter phenanthrenivorans
KEGG pathway apn00300
Organism: Pseudarthrobacter phenanthrenivorans (Prokaryotes > Bacteria > Actinomycetota > Pseudarthrobacter)
The steps and any description are KEGG's general ones. This genome's genes are matched to them by orthology.
Class: Metabolism > Amino acid metabolism

Lysine biosynthesis, succinyl-DAP pathway, aspartate => lysine (module M00016, complete in this genome)
1. L-Aspartate => 4-Phospho-L-aspartate. ATP + L-Aspartate <=> ADP + 4-Phospho-L-aspartate (R00480, EC 2.7.2.4). Catalysed by aspartate kinase: Asphe3_05760.
2. 4-Phospho-L-aspartate => L-Aspartate 4-semialdehyde. L-Aspartate 4-semialdehyde + Orthophosphate + NADP+ <=> 4-Phospho-L-aspartate + NADPH + H+ (R02291, EC 1.2.1.11). Catalysed by aspartate-semialdehyde dehydrogenase: Asphe3_28660.
3. L-Aspartate 4-semialdehyde => (2S,4S)-4-Hydroxy-2,3,4,5-tetrahydrodipicolinate. L-Aspartate 4-semialdehyde + Pyruvate <=> (2S,4S)-4-Hydroxy-2,3,4,5-tetrahydrodipicolinate + H2O (R10147, EC 4.3.3.7). Catalysed by 4-hydroxy-tetrahydrodipicolinate synthase: Asphe3_14350, Asphe3_34920.
4. (2S,4S)-4-Hydroxy-2,3,4,5-tetrahydrodipicolinate => 2,3,4,5-Tetrahydrodipicolinate. 2,3,4,5-Tetrahydrodipicolinate + NAD+ + H2O <=> (2S,4S)-4-Hydroxy-2,3,4,5-tetrahydrodipicolinate + NADH + H+ (R04198, EC 1.17.1.8). Catalysed by 4-hydroxy-tetrahydrodipicolinate reductase: Asphe3_14310. Alternatively: 2,3,4,5-Tetrahydrodipicolinate + NADP+ + H2O <=> (2S,4S)-4-Hydroxy-2,3,4,5-tetrahydrodipicolinate + NADPH + H+ (R04199, EC 1.17.1.8). Catalysed by 4-hydroxy-tetrahydrodipicolinate reductase: Asphe3_14310.
5. 2,3,4,5-Tetrahydrodipicolinate => N-Succinyl-2-L-amino-6-oxoheptanedioate. Succinyl-CoA + 2,3,4,5-Tetrahydrodipicolinate + H2O <=> CoA + N-Succinyl-2-L-amino-6-oxoheptanedioate (R04365, EC 2.3.1.117). Catalysed by 2,3,4,5-tetrahydropyridine-2,6-dicarboxylate N-succinyltransferase: Asphe3_26680.
6. N-Succinyl-2-L-amino-6-oxoheptanedioate <=> N-Succinyl-LL-2,6-diaminoheptanedioate. N-Succinyl-LL-2,6-diaminoheptanedioate + 2-Oxoglutarate <=> N-Succinyl-2-L-amino-6-oxoheptanedioate + L-Glutamate (R04475, EC 2.6.1.17). Catalysed by acetylornithine/N-succinyldiaminopimelate aminotransferase: Asphe3_14760; N-succinyldiaminopimelate aminotransferase: Asphe3_23710.
7. N-Succinyl-LL-2,6-diaminoheptanedioate => LL-2,6-Diaminoheptanedioate. N-Succinyl-LL-2,6-diaminoheptanedioate + H2O <=> Succinate + LL-2,6-Diaminoheptanedioate (R02734, EC 3.5.1.18). Catalysed by succinyl-diaminopimelate desuccinylase: Asphe3_26670.
8. LL-2,6-Diaminoheptanedioate <=> meso-2,6-Diaminoheptanedioate (R02735, EC 5.1.1.7). Catalysed by diaminopimelate epimerase: Asphe3_14470.
9. meso-2,6-Diaminoheptanedioate => L-Lysine. meso-2,6-Diaminoheptanedioate <=> L-Lysine + CO2 (R00451, EC 4.1.1.20). Catalysed by diaminopimelate decarboxylase: Asphe3_24870.

Further reactions
  2-Oxoadipate <=> L-2-Aminoadipate. L-2-Aminoadipate + 2-Oxoglutarate <=> 2-Oxoadipate + L-Glutamate (R01939, EC 2.6.1.39). Catalysed by 2-aminoadipate transaminase: Asphe3_38450.
  meso-2,6-Diaminoheptanedioate => UDP-N-acetylmuramoyl-L-alanyl-gamma-D-glutamyl-meso-2,6-diaminopimelate. ATP + UDP-N-acetylmuramoyl-L-alanyl-D-glutamate + meso-2,6-Diaminoheptanedioate <=> ADP + Orthophosphate + UDP-N-acetylmuramoyl-L-alanyl-gamma-D-glutamyl-meso-2,6-diaminopimelate (R02788, EC 6.3.2.13). Catalysed by UDP-N-acetylmuramoyl-L-alanyl-D-glutamate--2,6-diaminopimelate ligase: Asphe3_15470.
  UDP-N-acetylmuramoyl-L-alanyl-gamma-D-glutamyl-meso-2,6-diaminopimelate => UDP-N-acetylmuramoyl-L-alanyl-D-glutamyl-6-carboxy-L-lysyl-D-alanyl-D-alanine. ATP + UDP-N-acetylmuramoyl-L-alanyl-gamma-D-glutamyl-meso-2,6-diaminopimelate + D-Alanyl-D-alanine <=> ADP + Orthophosphate + UDP-N-acetylmuramoyl-L-alanyl-D-glutamyl-6-carboxy-L-lysyl-D-alanyl-D-alanine (R04617, EC 6.3.2.10). Catalysed by UDP-N-acetylmuramoyl-tripeptide--D-alanyl-D-alanine ligase: Asphe3_15480.
  L-Homoserine <=> L-Aspartate 4-semialdehyde. L-Homoserine + NAD+ <=> L-Aspartate 4-semialdehyde + NADH + H+ (R01773, EC 1.1.1.3). Catalysed by homoserine dehydrogenase: Asphe3_24860.
  L-Homoserine <=> L-Aspartate 4-semialdehyde. L-Homoserine + NADP+ <=> L-Aspartate 4-semialdehyde + NADPH + H+ (R01775, EC 1.1.1.3). Catalysed by homoserine dehydrogenase: Asphe3_24860.

Modules complete in this genome
  Lysine biosynthesis, succinyl-DAP pathway, aspartate => lysine (M00016)
